Pathway: Ascorbate and aldarate metabolism - Chlamydomonas reinhardtii
KEGG pathway cre00053
Organism: Chlamydomonas reinhardtii (Eukaryotes > Plants > Green algae > Chlorophyceae)
Derived from the reference map by orthology, which does not show that the pathway is active here.
Only part of this genome's gene assignments is listed here.
Class: Metabolism > Carbohydrate metabolism

## Ascorbate biosynthesis, plants, fructose-6P => ascorbate (module M00114, complete in this genome)
1) D-Fructose 6-phosphate => D-Mannose 6-phosphate. D-Mannose 6-phosphate <=> D-Fructose 6-phosphate (R00772, EC 5.3.1.8). Catalysed by mannose-6-phosphate isomerase: CHLRE_02g147650v5.
2) D-Mannose 6-phosphate <=> D-Mannose 1-phosphate (R01818, EC 5.4.2.8). Catalysed by phosphomannomutase: CHLRE_14g626900v5.
3) D-Mannose 1-phosphate => GDP-mannose. GTP + D-Mannose 1-phosphate <=> Diphosphate + GDP-mannose (R00885, EC 2.7.7.13). Catalysed by mannose-1-phosphate guanylyltransferase: CHLRE_16g672800v5.
4) GDP-mannose <=> GDP-L-galactose (R00889, EC 5.1.3.18). Catalysed by GDP-D-mannose 3', 5'-epimerase: CHLRE_01g019250v5.
5) GDP-L-galactose => beta-L-Galactose 1-phosphate. GDP-L-galactose + D-Mannose 1-phosphate <=> beta-L-Galactose 1-phosphate + GDP-mannose (R07678, EC 2.7.7.69). Catalysed by GDP-L-galactose phosphorylase: CHLRE_13g588150v5.
6) beta-L-Galactose 1-phosphate => L-Galactose. beta-L-Galactose 1-phosphate + H2O <=> L-Galactose + Orthophosphate (R07674, EC 3.1.3.93). Catalysed by inositol-phosphate phosphatase / L-galactose 1-phosphate phosphatase: CHLRE_06g278202v5.
7) L-Galactose => L-Galactono-1,4-lactone. L-Galactose + NAD+ <=> L-Galactono-1,4-lactone + NADH + H+ (R07675, EC 1.1.1.316). Catalysed by L-galactose dehydrogenase: CHLRE_14g630400v5.
8) L-Galactono-1,4-lactone => Ascorbate. L-Galactono-1,4-lactone + 2 Ferricytochrome c <=> Ascorbate + 2 Ferrocytochrome c + 2 H+ (R00640, EC 1.3.2.3). Catalysed by L-galactono-1,4-lactone dehydrogenase: CHLRE_13g567100v5.

## UDP-GlcA/GalA biosynthesis, UDP-Glc => UDP-GlcA => UDP-GalA (module M00999, complete in this genome)
1) UDP-glucose => UDP-glucuronate. UDP-glucose + H2O + 2 NAD+ <=> UDP-glucuronate + 2 NADH + 2 H+ (R00286, EC 1.1.1.22). Catalysed by UDPglucose 6-dehydrogenase: CHLRE_06g278185v5, CHLRE_07g357200v5, CHLRE_12g532450v5.
2) UDP-glucuronate <=> UDP-D-galacturonate (R01385, EC 5.1.3.6). Catalysed by UDP-glucuronate 4-epimerase: CHLRE_06g278143v5.

## UDP-GlcA biosynthesis, myo-inositol => GlcA => UDP-GlcA (module M00994, partly present)
1) myo-Inositol => D-Glucuronate. Reaction R01184.
2) D-Glucuronate <=> D-Glucuronate 1-phosphate. ATP + D-Glucuronate <=> ADP + D-Glucuronate 1-phosphate (R01476, EC 2.7.1.43). Catalysed by glucuronokinase: CHLRE_02g107600v5.
3) D-Glucuronate 1-phosphate => UDP-glucuronate. UTP + D-Glucuronate 1-phosphate <=> Diphosphate + UDP-glucuronate (R01381, EC 2.7.7.64). Catalysed by UDP-sugar pyrophosphorylase: CHLRE_14g621751v5.

## Further reactions
  UDP-glucuronate <=> beta-D-Glucuronoside. UDP-glucuronate + ROH <=> UDP + beta-D-Glucuronoside (R01383, EC 2.4.1.17). Catalysed by glucuronosyltransferase: CHLRE_07g322884v5.
  D-Glucuronate <=> L-Gulonate. L-Gulonate + NADP+ <=> D-Glucuronate + NADPH + H+ (R01481, EC 1.1.1.2). Catalysed by alcohol dehydrogenase (NADP+): CHLRE_09g394658v5, CHLRE_10g432900v5.
  UDP-glucuronate => D-Glucuronate. UDP-glucuronate + H2O <=> UDP + D-Glucuronate (R08615, EC 2.4.1.17). Catalysed by glucuronosyltransferase: CHLRE_07g322884v5.
  D-Glucuronolactone <=> D-Glucarate. D-Glucuronolactone + NAD+ + 2 H2O <=> D-Glucarate + NADH + H+ (R02957, EC 1.2.1.3). Catalysed by aldehyde dehydrogenase (NAD+): CHLRE_01g033350v5, CHLRE_12g500150v5.
  2,5-Dioxopentanoate <=> 2-Oxoglutarate. 2,5-Dioxopentanoate + NADP+ + H2O <=> 2-Oxoglutarate + NADPH + H+ (R00264, EC 1.2.1.3). Catalysed by aldehyde dehydrogenase (NAD+): CHLRE_01g033350v5, CHLRE_12g500150v5.
  Ascorbate => Dehydroascorbate. Oxygen + 2 Ascorbate <=> 2 Dehydroascorbate + 2 H2O (R00068, EC 1.10.3.3). Catalysed by L-ascorbate oxidase: CHLRE_01g031500v5.
  Dehydroascorbate <=> Ascorbate. Dehydroascorbate + 2 Glutathione <=> Glutathione disulfide + Ascorbate (R01108, EC 1.8.5.1). Catalysed by glutathione dehydrogenase/transferase: CHLRE_10g456750v5.
  Monodehydroascorbate => Ascorbate. NAD+ + 2 Ascorbate <=> NADH + 2 Monodehydroascorbate + H+ (R00095, EC 1.6.5.4). Catalysed by monodehydroascorbate reductase (NADH): CHLRE_17g712100v5.
  Ascorbate => Dehydroascorbate. Ascorbate + 2 Ferricytochrome c <=> Dehydroascorbate + 2 Ferrocytochrome c + 2 H+ (R07679, EC 1.3.2.3). Catalysed by L-galactono-1,4-lactone dehydrogenase: CHLRE_13g567100v5.
  Ascorbate => Monodehydroascorbate. 2 Ascorbate + Hydrogen peroxide <=> 2 Monodehydroascorbate + 2 H2O (R09540, EC 1.11.1.11). Catalysed by L-ascorbate peroxidase: CHLRE_02g087700v5, CHLRE_05g233900v5, CHLRE_06g285150v5.
  GDP-mannose <=> GDP-L-gulose (R07672, EC 5.1.3.18). Catalysed by GDP-D-mannose 3', 5'-epimerase: CHLRE_01g019250v5.
  GDP-L-gulose <=> GDP-L-galactose (R07673, EC 5.1.3.-). Catalysed by GDP-D-mannose 3', 5'-epimerase: CHLRE_01g019250v5.

## Modules complete in this genome
  Ascorbate biosynthesis, plants, fructose-6P => ascorbate (M00114)
  UDP-GlcA/GalA biosynthesis, UDP-Glc => UDP-GlcA => UDP-GalA (M00999)
